Pyrimidine biosynthesis in Denitrovibrio acetiphilus DSM 12809

Genome GCF_000025725.1 (Deferribacterota); 9 of 10 orthologous groups present.

- PyrB, Asparta (COG0540; Hte carbamoyltransferase, catalytic subunit): DACET_RS07095 (WP_013010703.1, 314 aa)
- AllB, Dihydroorotase (COG0044; EC 3.5.2.3): DACET_RS07100 (WP_013010704.1, 424 aa)
- PyrD, Dihydroorotate dehydrogenase (COG0167; EC 1.3.5.2): DACET_RS07140 (WP_013010712.1, 304 aa), DACET_RS13900 (WP_013012001.1, 326 aa), DACET_RS14845 (WP_013012176.1, 328 aa)
- PyrE, Orotate phosphoribosyltransferase (COG0461; EC 2.4.2.10): DACET_RS09600 (WP_013011181.1, 192 aa)
- PyrF, Orotidine-5'-phosphate decarboxylase (COG0284; EC 4.1.1.23): DACET_RS09605 (WP_244392519.1, 248 aa)
- Adk, Adenylate kinase (COG0563; EC 2.7.4.3): DACET_RS01975 (WP_013009736.1, 215 aa)
- PyrH, Uridylate kinase (COG0528; EC 2.7.4.22): DACET_RS02495 (WP_013009837.1, 238 aa)
- Ndk, Nucleoside diphosphate kinase (COG0105; EC 2.7.4.6): DACET_RS12370 (WP_013011718.1, 137 aa)
- PyrG, CTP synthase (UTP-ammonia lyase) (COG0504; EC 6.3.4.2): DACET_RS06545 (WP_013010598.1, 540 aa)
Not found in this genome: PyrC (COG0418)
